phosphatidylcholine acyl editing

Organism: Zea mays B97
Source: MaizeGDB_E2P2_B97 E2P2 pathway table (computationally predicted pathway/genome database)

Identifier: PWY-6803
Pathway class: Fatty Acid and Lipid Biosynthesis
Linked pathways: a long-chain fatty acyl-CoA -> diacylglycerol and triacylglycerol biosynthesis; an acyl-CoA -> diacylglycerol and triacylglycerol biosynthesis
Evidence in the reference record: computational

Summary (from the reference record of this pathway):
Triacyglycerols (TAG) from vegetable oils are a major source of essential fatty acids in human diet, namely polyunsaturated fatty acids (PUFA) linoleate (18:2) and linolenate (18:3). In oilseeds, TAG is synthesized via the Kennedy pathway, where the precursor diacylglycerol (DAG) is de novo synthesized from glycerol-3-phosphate. In addition to the Kennedy pathway, there are several other paths supplying DAG for TAG biosynthesis during seed development in plants [PMID 19329563]. They involve a reverse activity of CDP-choline:1,2-diacylglycerol cholinephosphotransferas, and/or a novel enzyme phosphatidylcholine:diacylglycerol cholinephosphotransferase. Since further desaturation of 18:1 to form 18:2 and 18:3 occurs mainly in phosphatidylcholine (PC), these alternative paths can provide PC-derived DAG species which are enriched in PUFA for TAG synthesis. Further more, an acyl editing (acyl exchange) mechanism also exists that can further enrich PUFA in oilseed TAG [PMID 19329563]. Acyl exchange between acyl-CoA and PC has been detected in a number of plant species including microsomal preparations of developing safflower cotyledons [PMID 6497849] and developing soybean embryos [PMID 19329563]. Further experiments are required to reveal whether a reverse activity of acyl-CoA:lysophosphatidylcholine acyltransferase (LPCAT, 2.3.1.23) or a phospholipase A (3.1.1.4, 3.1.1.32), or both are involved in acyl-CoA and lysophosphatidylcholine generation [PMID 19329563]. In either case, PC-derived acyl-CoAs, which are rich in PUFA, can feed into the Kennedy pathway for TAG synthesis. Lysophosphatidylcholines can be converted back to PC to replenish the PC pool by the forward reaction of 2.3.1.23. In addition, in the forward reaction de novo synthesized acyl-CoAs can be incorporated into PC.

Reactions in order:
1. a phosphatidylcholine + H2O => a 1-lysophosphatidylcholine + a fatty acid + H+ (EC 3.1.1.32; PHOSPHOLIPASE-A1-RXN)
   enzyme: phospholipase A1, encoded by Zm00018ab017610, Zm00018ab017840, Zm00018ab018430, Zm00018ab024840, Zm00018ab033640, Zm00018ab039470, Zm00018ab072740, Zm00018ab108890, Zm00018ab125340, Zm00018ab146430, Zm00018ab149060, Zm00018ab151060, Zm00018ab160290, Zm00018ab163710, Zm00018ab163720, Zm00018ab171250, Zm00018ab175130, Zm00018ab178940, Zm00018ab180130, Zm00018ab193340, Zm00018ab204270, Zm00018ab259380, Zm00018ab271940, Zm00018ab279350, Zm00018ab279360, Zm00018ab284430, Zm00018ab299030, Zm00018ab301580, Zm00018ab303110, Zm00018ab310620, Zm00018ab310630, Zm00018ab319810, Zm00018ab333800, Zm00018ab338690, Zm00018ab346070, Zm00018ab361200, Zm00018ab368340, Zm00018ab373310, Zm00018ab376980, Zm00018ab383200, Zm00018ab383240, Zm00018ab409200, Zm00018ab428210
2. a phosphatidylcholine + H2O => a 2-lysophosphatidylcholine + a fatty acid + H+ (EC 3.1.1.4; PHOSPHOLIPASE-A2-RXN)
   enzyme: phospholipase A2, encoded by Zm00018ab011410, Zm00018ab011940, Zm00018ab019990, Zm00018ab026650, Zm00018ab033490, Zm00018ab039470, Zm00018ab040040, Zm00018ab040060, Zm00018ab040070, Zm00018ab040080, Zm00018ab053240, Zm00018ab053250, Zm00018ab056850, Zm00018ab062090, Zm00018ab099030, Zm00018ab103390, Zm00018ab113640, Zm00018ab118180, Zm00018ab118240, Zm00018ab118250, Zm00018ab118260, Zm00018ab118270, Zm00018ab118280, Zm00018ab123800, Zm00018ab140420, Zm00018ab151060, Zm00018ab172460, Zm00018ab193340, Zm00018ab197950, Zm00018ab205240, Zm00018ab207730, Zm00018ab225050, Zm00018ab227320, Zm00018ab233670, Zm00018ab303110, Zm00018ab314000
3. a phosphatidylcholine + coenzyme A <=> an acyl-CoA + a 2-lysophosphatidylcholine (EC 2.3.1.23; 2.3.1.23-RXN)
   enzyme: 1-acylglycerophosphocholine O-acyltransferase, encoded by Zm00018ab260450, Zm00018ab381330, Zm00018ab454450
   follows step 1
4. a long-chain fatty acid + coenzyme A + ATP => a long-chain fatty acyl-CoA + diphosphate + AMP (EC 6.2.1.3; RXN-7904)
   enzyme: long-chain-fatty-acid--CoA ligase, encoded by Zm00018ab085230, Zm00018ab096150, Zm00018ab122200, Zm00018ab157380, Zm00018ab161810, Zm00018ab161970, Zm00018ab163380, Zm00018ab203550, Zm00018ab204310, Zm00018ab208570, Zm00018ab209640, Zm00018ab394360, Zm00018ab423900, Zm00018ab427150, Zm00018ab431250, Zm00018ab437580, Zm00018ab455500
   follows step 2, 1

Genes (95): Zm00018ab017610, Zm00018ab017840, Zm00018ab018430, Zm00018ab024840, Zm00018ab033640, Zm00018ab039470, Zm00018ab072740, Zm00018ab108890, Zm00018ab125340, Zm00018ab146430, Zm00018ab149060, Zm00018ab151060, Zm00018ab160290, Zm00018ab163710, Zm00018ab163720, Zm00018ab171250, Zm00018ab175130, Zm00018ab178940, Zm00018ab180130, Zm00018ab193340, Zm00018ab204270, Zm00018ab259380, Zm00018ab271940, Zm00018ab279350, Zm00018ab279360, Zm00018ab284430, Zm00018ab299030, Zm00018ab301580, Zm00018ab303110, Zm00018ab310620, Zm00018ab310630, Zm00018ab319810, Zm00018ab333800, Zm00018ab338690, Zm00018ab346070, Zm00018ab361200, Zm00018ab368340, Zm00018ab373310, Zm00018ab376980, Zm00018ab383200, Zm00018ab383240, Zm00018ab409200, Zm00018ab428210, Zm00018ab011410, Zm00018ab011940, Zm00018ab019990, Zm00018ab026650, Zm00018ab033490, Zm00018ab040040, Zm00018ab040060, Zm00018ab040070, Zm00018ab040080, Zm00018ab053240, Zm00018ab053250, Zm00018ab056850, Zm00018ab062090, Zm00018ab099030, Zm00018ab103390, Zm00018ab113640, Zm00018ab118180, Zm00018ab118240, Zm00018ab118250, Zm00018ab118260, Zm00018ab118270, Zm00018ab118280, Zm00018ab123800, Zm00018ab140420, Zm00018ab172460, Zm00018ab197950, Zm00018ab205240, Zm00018ab207730, Zm00018ab225050, Zm00018ab227320, Zm00018ab233670, Zm00018ab314000, Zm00018ab260450, Zm00018ab381330, Zm00018ab454450, Zm00018ab085230, Zm00018ab096150, Zm00018ab122200, Zm00018ab157380, Zm00018ab161810, Zm00018ab161970, Zm00018ab163380, Zm00018ab203550, Zm00018ab204310, Zm00018ab208570, Zm00018ab209640, Zm00018ab394360, Zm00018ab423900, Zm00018ab427150, Zm00018ab431250, Zm00018ab437580, Zm00018ab455500
